Lipoprotein biosynthesis (diacylglyceryl transfer) in Vreelandella subglaciescola

Class: Protein modification. Proteins placed by automatic annotation (unreviewed entries).

Member: phosphatidylglycerol--prolipoprotein diacylglyceryl transferase (EC 2.5.1.145). Genes: lgt (SAMN05878437_0959, A0A1M7FLM1)
  L-cysteinyl-[prolipoprotein] + a 1,2-diacyl-sn-glycero-3-phospho-(1'-sn-glycerol) = an S-1,2-diacyl-sn-glyceryl-L-cysteinyl-[prolipoprotein] + sn-glycerol 1-phosphate + H(+) [RHEA:56712]
